Organism: Venustampulla echinocandica. Proteins placed by automatic annotation (unreviewed entries).

Sub-pathway: D-ribose 5-phosphate from D-ribulose 5-phosphate (non-oxidative stage)
Step 1 of 1: ribose-5-phosphate isomerase (EC 5.3.1.6). Genes: BP5553_04361 (A0A370TWX0)
  aldehydo-D-ribose 5-phosphate = D-ribulose 5-phosphate [RHEA:14657]

Sub-pathway: D-glyceraldehyde 3-phosphate and beta-D-fructose 6-phosphate from D-ribose 5-phosphate and D-xylulose 5-phosphate (non-oxidative stage)
Step 2 of 3: transaldolase (EC 2.2.1.2). Genes: BP5553_01499 (A0A370U165)
  D-sedoheptulose 7-phosphate + D-glyceraldehyde 3-phosphate = D-erythrose 4-phosphate + beta-D-fructose 6-phosphate [RHEA:17053]

Sub-pathway: D-ribulose 5-phosphate from D-glucose 6-phosphate (oxidative stage)
Step 1 of 3: glucose-6-phosphate dehydrogenase (NADP(+)) (EC 1.1.1.49); glucose-6-phosphate dehydrogenase [NAD(P)(+)] (EC 1.1.1.363). Genes: BP5553_07800 (A0A370THK0)
  D-glucose 6-phosphate + NADP(+) = 6-phospho-D-glucono-1,5-lactone + NADPH + H(+) [RHEA:15841]
Step 2 of 3: 6-phosphogluconolactonase (EC 3.1.1.31). Genes: BP5553_00702 (A0A370TYW8)
  6-phospho-D-glucono-1,5-lactone + H2O = 6-phospho-D-gluconate + H(+) [RHEA:12556]
Step 3 of 3: phosphogluconate dehydrogenase (NADP(+)-dependent, decarboxylating) (EC 1.1.1.44). Genes: BP5553_10617 (A0A370T928)
  6-phospho-D-gluconate + NADP(+) = D-ribulose 5-phosphate + CO2 + NADPH [RHEA:10116]

Sub-pathway: D-xylulose 5-phosphate from D-ribulose 5-phosphate (non-oxidative stage)
Step 1 of 1: ribulose-phosphate 3-epimerase (EC 5.1.3.1). Genes: BP5553_02898 (A0A370TST5)
  D-ribulose 5-phosphate = D-xylulose 5-phosphate [RHEA:13677]

Not placed at a step:
Other members. Genes: BP5553_05193 (A0A370TQH0)

Pathway: pentose phosphate pathway (carbohydrate degradation) in Venustampulla echinocandica.
